MapMan bin: Phytohormone action > abscisic acid > biosynthesis > xanthoxin oxidase (ABA2)
Species: Petunia axillaris
Database: MapMan bin assignment (PLAZA 5.0)
Identifier: 11.1.1.5
Parent bin: Phytohormone action > abscisic acid > biosynthesis

Genes assigned to this bin (1):
- Peaxi162Scf00360g00024
